TCA cycle in Fangia hongkongensis FSC776 DSM 21703
Subsystem of EMBL GEMs Fangia hongkongensis FSC776 DSM 21703, a genome-scale metabolic model of Fangia hongkongensis FSC776 DSM 21703. It holds 3 reactions and 2 genes.
The model file names no subsystems; reactions are grouped by the subsystem or pathway that their identifiers have in BiGG, VMH, KEGG or MetaCyc, so a group may be only a fragment of its pathway.

- Fumarate + Menaquinol 6 => Succinate + Menaquinone 6 in the cytosol. FRD5 (EC 1.3.99.1), no gene assigned.
- Nicotinamide adenine dinucleotide + Dihydrolipoamide => H+ + Nicotinamide adenine dinucleotide - reduced + Lipoamide in the cytosol. Pyruvate dehydrogenase (dihydrolipoamide dehydrogenase) reversible (EC 1.8.1.4), encoded by WP_026196416.1.
- 2-Oxoglutarate + H+ + Lipoamide <=> CO2 + S Succinyldihydrolipoamide in the cytosol. Oxoglutarate dehydrogenase (lipoamide) (EC 1.2.4.2), encoded by WP_018299563.1.